Pathway: Glyoxylate and dicarboxylate metabolism - Actinospongiicola halichondriae
KEGG pathway ahai00630
Organism: Actinospongiicola halichondriae (Prokaryotes > Bacteria > Actinomycetota > Actinospongiicola)
Genes are placed on KEGG's reference pathway by orthology. The organism may not use every step.
Only part of this genome's gene assignments is listed here.
Class: Metabolism > Carbohydrate metabolism

[Reactions]
* Propanoyl-CoA => (S)-Methylmalonyl-CoA. ATP + Propanoyl-CoA + HCO3- <=> ADP + Orthophosphate + (S)-Methylmalonyl-CoA (R01859, EC 6.4.1.3). Catalysed by acetyl-CoA/propionyl-CoA/long-chain acyl-CoA carboxylase, biotin carboxylase, biotin carboxyl carrier protein: AB8619_12620.
* (R)-Methylmalonyl-CoA <=> Succinyl-CoA (R00833, EC 5.4.99.2). Catalysed by methylmalonyl-CoA mutase: scpA (AB8619_12685); methylmalonyl-CoA mutase, C-terminal domain: AB8619_07565.
* 2-Phosphoglycolate => Glycolate. 2-Phosphoglycolate + H2O <=> Glycolate + Orthophosphate (R01334, EC 3.1.3.18). Catalysed by phosphoglycolate phosphatase: AB8619_08995.
* Glyoxylate + L-Glutamate => 2-Oxoglutarate + Glycine. Glycine + 2-Oxoglutarate <=> Glyoxylate + L-Glutamate (R00372, EC 2.6.1.-). Catalysed by 2-aminoadipate transaminase: AB8619_07640.
* Glyoxylate => Glycine. L-Alanine + Glyoxylate <=> Pyruvate + Glycine (R00369, EC 2.6.1.-). Catalysed by 2-aminoadipate transaminase: AB8619_07640.
* Glycine => L-Serine. 5,10-Methylenetetrahydrofolate + Glycine + H2O <=> Tetrahydrofolate + L-Serine (R00945, EC 2.1.2.1). Catalysed by glycine hydroxymethyltransferase: glyA (AB8619_13835).
* Glycine => Ammonia. Glycine + Tetrahydrofolate + NAD+ <=> 5,10-Methylenetetrahydrofolate + Ammonia + CO2 + NADH + H+ (R01221, EC 1.4.1.27). Catalysed by glycine cleavage system P protein (glycine dehydrogenase): gcvP (AB8619_08645); dihydrolipoyl dehydrogenase: lpdA (AB8619_12900); glycine cleavage system T protein (aminomethyltransferase): gcvT (AB8619_08710); glycine cleavage system H protein: gcvH (AB8619_08740).
* Acetyl-CoA + Oxaloacetate <=> Citrate. Citrate + CoA <=> Acetyl-CoA + H2O + Oxaloacetate (R00351, EC 2.3.3.1). Catalysed by citrate synthase: AB8619_02900.
* L-Glutamate => L-Glutamine. ATP + L-Glutamate + Ammonia <=> ADP + Orthophosphate + L-Glutamine (R00253, EC 6.3.1.2). Catalysed by glutamine synthetase: glnII (AB8619_00785).
* Acetate => Acetyl-CoA. ATP + Acetate + CoA <=> AMP + Diphosphate + Acetyl-CoA (R00235, EC 6.2.1.1). Catalysed by acetyl-CoA synthetase: acs (AB8619_16335).
* N-Formylderivatives => Formate. 10-Formyltetrahydrofolate + H2O <=> Formate + Tetrahydrofolate (R00944, EC 3.5.1.10). Catalysed by formyltetrahydrofolate deformylase: purU (AB8619_13485).

[Modules complete in this genome]
* Glycine cleavage system (M00621)
